RNA processing > RNA modification > mRNA methylation > adenosine N6-methylation > adenosine N6-methyltransferase complex
Actinidia chinensis, MapMan bin assignment (PLAZA 5.0)

Identifier: 16.5.8.1.1
Parent bin: RNA processing > RNA modification > mRNA methylation > adenosine N6-methylation
Child terms with annotated genes: RNA processing > RNA modification > mRNA methylation > adenosine N6-methylation > adenosine N6-methyltransferase complex > component MTA (2); RNA processing > RNA modification > mRNA methylation > adenosine N6-methylation > adenosine N6-methyltransferase complex > component MTB (1); RNA processing > RNA modification > mRNA methylation > adenosine N6-methylation > adenosine N6-methyltransferase complex > regulatory component FIP37 (1); RNA processing > RNA modification > mRNA methylation > adenosine N6-methylation > adenosine N6-methyltransferase complex > regulatory component VIR (2)

RNA processing > RNA modification > mRNA methylation > adenosine N6-methylation > adenosine N6-methyltransferase complex > component MTA (2):
Actinidia04166, Actinidia22199

RNA processing > RNA modification > mRNA methylation > adenosine N6-methylation > adenosine N6-methyltransferase complex > component MTB (1):
Actinidia22445

RNA processing > RNA modification > mRNA methylation > adenosine N6-methylation > adenosine N6-methyltransferase complex > regulatory component FIP37 (1):
Actinidia19346

RNA processing > RNA modification > mRNA methylation > adenosine N6-methylation > adenosine N6-methyltransferase complex > regulatory component VIR (2):
- Actinidia37752
- Actinidia03883
